Pathway: ABC transporters - Deinococcus puniceus
KEGG pathway dpu02010
Organism: Deinococcus puniceus (Prokaryotes > Bacteria > Deinococcota > Deinococcus)
Projected from a reference pathway through KEGG orthologs, so not all of it need apply to this organism.
Class: Environmental Information Processing > Membrane transport

Interactions and regulation (reference wiring, genes placed by orthology)
  Orthophosphate is linked to the complex of SU48_10355 [pstB] + SU48_10360 [pstA] + SU48_10365 [pstC] + SU48_01040 [pstS]/SU48_10370 [pstS] (relation type not given).
  Alkanesulfonate is linked to the complex of SU48_09365 [ssuB] + SU48_09360 [ssuC] + SU48_09355 [ssuA]/SU48_10440 [ssuA] (relation type not given).
  Sodium cation is linked to the complex of SU48_05710 [natA] + SU48_05705 [natB] (relation type not given).
  Spermidine/Putrescine is linked to the complex of SU48_04705 [potA] + SU48_04710 [potB] + SU48_04715 [potC] + SU48_04720 [potD] (relation type not given).
  Thiamine is linked to the complex of SU48_04075 [thiQ] + SU48_04080 [thiP] + SU48_04085 [thiB] (relation type not given).
  Fe3+ is linked to the complex of SU48_01415 [afuC] + SU48_01420 [afuB] + SU48_01425 [afuA] (relation type not given).
  Molybdate is linked to SU48_03085 [modF] (relation type not given).
  L-Cystine is linked to the complex of SU48_01355 [tcyB] + SU48_01350 [tcyA] (relation type not given).
  Lipoprotein is linked to the complex of SU48_04430 [lolD] + SU48_08815 [lolC_E_F] (relation type not given).
  Lipopolysaccharide is linked to the complex of SU48_03710 [lptB] + SU48_06695 [lptG]/SU48_02245 [lptG] + SU48_02240 [lptF] (relation type not given).
  Heme is linked to the complex of SU48_05435 [ccmA] + SU48_05430 [ccmB] + SU48_09080 [ccmC] (relation type not given).
  Maltose/Maltodextrin is linked to SU48_04600 [msmX] (relation type not given).
  Betaine/Choline/L-Proline is linked to the complex of SU48_00830 [opuA] + SU48_00825 [opuBD]/SU48_00835 [opuBD] + SU48_00840 [opuC] (relation type not given).
  Galactose oligosaccharide/Cyclomaltodextrin/Maltodextrin is linked to the complex of SU48_04600 [msmX] + SU48_08055 [ganQ] + SU48_08050 [ganP] + SU48_08045 [cycB] (relation type not given).
  L-Valine/L-Leucine/L-Isoleucine is linked to the complex of livF/SU48_05055 [livF]/SU48_09625 [livF] + livG/SU48_05050 [livG] + SU48_12395 [livM]/SU48_05045 [livM]/SU48_09615 [livM] + SU48_12400 [livH]/SU48_05040 [livH]/SU48_09610 [livH] + SU48_12405 [livK] group (SU48_12405 [livK], SU48_05030 [livK], SU48_05035 [livK], SU48_09605 [livK]) (relation type not given).
  Melibiose/Raffinose/Isomaltotriose is linked to SU48_04600 [msmX] (relation type not given).
  Mannitol/D-Sorbitol is linked to SU48_04600 [msmX] (relation type not given).
  Sucrose/Maltose/alpha,alpha-Trehalose is linked to SU48_04600 [msmX] (relation type not given).
  alpha,alpha-Trehalose/Maltose is linked to the complex of SU48_08940 [thuG]/SU48_05410 [thuG] + SU48_08935 [thuF]/SU48_05415 [thuF] + SU48_08930 [thuE]/SU48_05420 [thuE] (relation type not given).
  Cellobiose is linked to SU48_04600 [msmX] (relation type not given).
  Chitobiose is linked to the complex of SU48_08755 [chiG] + SU48_08750 [chiF] + SU48_07440 [chiE] (relation type not given).
  alpha-1,5-L-Arabinobiose/alpha-1,5-L-Arabinotriose/alpha-1,5-L-Arabinotetraose is linked to SU48_04600 [msmX] (relation type not given).
  Chitobiose is linked to SU48_04600 [msmX] (relation type not given).
  D-Glucose/D-Mannose is linked to the complex of SU48_04600 [msmX] + SU48_05850 [gtsC] + SU48_05845 [gtsB] + SU48_05840 [gtsA] (relation type not given).
  Adenosine/Inosine/Uridine is linked to the complex of SU48_04615 [bmpA] group (SU48_04615 [bmpA], SU48_04660 [bmpA], SU48_04665 [bmpA], SU48_05355 [bmpA]) + SU48_08525 [nupC]/SU48_05390 [nupC] + SU48_05400 [nupA]/SU48_08225 [nupA] + SU48_08520 [nupB]/SU48_05395 [nupB] (relation type not given).
  Biotin is linked to SU48_00900 [bioY] (relation type not given).
  D-Fructose is linked to the complex of SU48_13555 [frcA] + SU48_13560 [frcC] + SU48_13565 [frcB] (relation type not given).
  Biotin is linked to SU48_00900 [bioY] (relation type not given).
  sn-Glycerol 3-phosphate is linked to SU48_12285 [ugpB] (relation type not given).

Genes
  SU48_09355: ABC transporter substrate-binding protein [K15553]
  SU48_10440: ABC transporter substrate-binding protein [K15553]
  SU48_09360: ABC transporter permease [K15554]
  SU48_09365: ABC transporter ATP-binding protein [K15555; EC 7.6.2.14]
  SU48_03085: ABC transporter [K05776]
  SU48_01425: iron ABC transporter substrate-binding protein [K02012]
  SU48_01420: iron ABC transporter permease [K02011]
  SU48_01415: iron ABC transporter ATP-binding protein [K02010; EC 7.2.2.7]
  SU48_04085: ABC transporter substrate-binding protein [K02064]
  SU48_04080: ABC transporter permease [K02063]
  SU48_04075: ABC transporter ATP-binding protein [K02062; EC 7.6.2.15]
  SU48_04720: spermidine/putrescine ABC transporter substrate-binding protein [K11069]
  SU48_04715: spermidine/putrescine ABC transporter permease [K11070]
  SU48_04710: spermidine/putrescine ABC transporter permease [K11071]
  SU48_04705: spermidine/putrescine ABC transporter ATPase [K11072; EC 7.6.2.11]
  SU48_00840: ABC transporter [K05845]
  SU48_00825: ABC transporter [K05846]
  SU48_00835: ABC transporter permease [K05846]
  SU48_00830: amino acid ABC transporter ATP-binding protein [K05847; EC 7.6.2.9]
  SU48_04600: glycerol-3-phosphate ABC transporter ATP-binding protein [K10112; EC 7.5.2.-]
  SU48_08045: sugar ABC transporter substrate-binding protein [K15770]
  SU48_08050: sugar ABC transporter permease [K15771]
  SU48_08055: sugar ABC transporter permease [K15772]
  SU48_08930: ABC transporter substrate-binding protein [K10236]
  SU48_05420: ABC transporter substrate-binding protein [K10236]
  SU48_08935: ABC transporter permease [K10237]
  SU48_05415: hypothetical protein [K10237]
  SU48_08940: sugar ABC transporter permease [K10238]
  SU48_05410: sugar ABC transporter permease [K10238]
  SU48_07440: ABC transporter substrate-binding protein [K17244]
  SU48_08750: lactose ABC transporter permease [K17245]
  SU48_08755: ABC transporter permease [K17246]
  SU48_04615: membrane protein [K07335]
  SU48_04660: membrane protein [K07335]
  SU48_04665: hypothetical protein [K07335]
  SU48_05355: ABC transporter substrate-binding protein [K07335]
  SU48_08520: ABC transporter [K23535]
  SU48_05395: sugar ABC transporter permease [K23535]
  SU48_08525: sugar ABC transporter permease [K23536]
  SU48_05390: ABC transporter permease [K23536]
  SU48_05400: heme ABC transporter ATP-binding protein [K23537]
  SU48_08225: heme ABC transporter ATP-binding protein [K23537]
  SU48_05840: ABC transporter substrate-binding protein [K17315]
  SU48_05845: glucose transporter [K17316]
  SU48_05850: ABC transporter permease [K17317]
  SU48_13565: sugar ABC transporter [K10552]
  SU48_13560: ABC transporter permease [K10553]
  SU48_13555: sugar ABC transporter ATP-binding protein [K10554]
  SU48_12285: glycerol-3-phosphate ABC transporter substrate-binding protein [K05813]
  SU48_01040: hypothetical protein [K02040]
  SU48_10370: phosphate ABC transporter substrate-binding protein [K02040]
  SU48_10365: phosphate ABC transporter permease [K02037]
  SU48_10360: phosphate transport system permease PstA [K02038]
  SU48_10355: phosphate import ATP-binding protein PstB [K02036; EC 7.3.2.1]
  SU48_01350: cysteine ABC transporter substrate-binding protein [K02424]
  SU48_01355: ABC transporter permease [K10009]
  SU48_12405: ethanolamine utilization protein EutJ [K01999]
  SU48_05030: ABC transporter substrate-binding protein [K01999]
  SU48_05035: ABC transporter substrate-binding protein [K01999]
  SU48_09605: branched-chain amino acid ABC transporter substrate-binding protein [K01999]
  SU48_12400: ABC transporter permease [K01997]
  SU48_05040: ABC transporter permease [K01997]
  SU48_09610: flagellar biosynthesis anti-sigma factor FlgM [K01997]
  SU48_12395: ABC transporter permease [K01998]
  SU48_05045: ABC transporter permease [K01998]
  SU48_09615: branched-chain amino acid ABC transporter permease [K01998]
  livG (SU48_12390): leucine/isoleucine/valine transporter ATP-binding subunit [K01995]
  SU48_05050: ABC transporter [K01995]
  livG (SU48_09620): leucine/isoleucine/valine transporter ATP-binding subunit [K01995]
  livF (SU48_12385): leucine/isoleucine/valine transporter ATP-binding subunit [K01996]
  SU48_05055: amino acid ABC transporter ATPase [K01996]
  SU48_09625: ABC transporter ATP-binding protein [K01996]
  SU48_00900: biotin biosynthesis protein BioY [K03523]
  SU48_05705: ABC transporter [K09696]
  SU48_05710: ABC transporter ATP-binding protein [K09697; EC 7.2.2.4]
  SU48_08815: ABC transporter permease [K09808]
  SU48_04430: ABC transporter ATP-binding protein [K09810; EC 7.6.2.-]
  SU48_09080: cytochrome C assembly protein [K02195]
  SU48_05430: cytochrome C biogenesis protein CcmB [K02194]
  SU48_05435: ABC transporter ATP-binding protein [K02193; EC 7.6.2.5]
  SU48_02240: permease [K07091]
  SU48_06695: permease [K11720]
  SU48_02245: permease [K11720]
  SU48_03710: sugar ABC transporter ATP-binding protein [K06861; EC 7.5.2.5]
  SU48_07940: cell division protein FtsE [K09811]
  SU48_07935: cell division protein FtsE [K09812]
  SU48_08265: ABC transporter ATP-binding protein [K11085; EC 7.5.2.6]
  SU48_10050: ABC transporter ATP-binding protein [K18889]
  SU48_10045: antibiotic ABC transporter ATP-binding protein [K18890]
